Arginine and proline metabolism - Candidatus Sarcina troglodytae
KEGG pathway sarj00330
Organism: Candidatus Sarcina troglodytae (Prokaryotes > Bacteria > Clostridia > Sarcina)
The steps and any description are KEGG's general ones. This genome's genes are matched to them by orthology.
Class: Metabolism > Amino acid metabolism

Proline biosynthesis, glutamate => proline (module M00015, complete in this genome)
(1) L-Glutamate => L-Glutamyl 5-phosphate. ATP + L-Glutamate <=> ADP + L-Glutamyl 5-phosphate (R00239, EC 2.7.2.11). Catalysed by glutamate 5-kinase: proB (HH195_10525).
(2) L-Glutamyl 5-phosphate => L-Glutamate 5-semialdehyde. L-Glutamate 5-semialdehyde + Orthophosphate + NADP+ <=> L-Glutamyl 5-phosphate + NADPH + H+ (R03313, EC 1.2.1.41). Catalysed by glutamate-5-semialdehyde dehydrogenase: HH195_10520.
(3) L-Glutamate 5-semialdehyde <=> (S)-1-Pyrroline-5-carboxylate. L-Glutamate 5-semialdehyde <=> (S)-1-Pyrroline-5-carboxylate + H2O (R03314). Non-enzymatic.
(4) (S)-1-Pyrroline-5-carboxylate <=> L-Proline. L-Proline + NADP+ <=> (S)-1-Pyrroline-5-carboxylate + NADPH + H+ (R01251, EC 1.5.1.2). Catalysed by pyrroline-5-carboxylate reductase: proC (HH195_11275).

Polyamine biosynthesis, arginine => ornithine => putrescine (module M00134, complete in this genome)
(1) L-Arginine => L-Ornithine. L-Arginine + H2O <=> L-Ornithine + Urea (R00551, EC 3.5.3.1). Catalysed by arginase: rocF (HH195_03625).
(2) L-Ornithine => Putrescine. L-Ornithine <=> Putrescine + CO2 (R00670, EC 4.1.1.17). Catalysed by ornithine decarboxylase: speC (HH195_00140).

Polyamine biosynthesis, arginine => agmatine => putrescine => spermidine (module M00133, partly present)
(1) L-Arginine => Agmatine. Reaction R00566. No gene is listed for this step.
(2) Agmatine => Putrescine. Reaction R01157. No gene is listed for this step.
(3) New starting compound: S-Adenosyl-L-methionine => S-Adenosylmethioninamine. S-Adenosyl-L-methionine + H+ <=> S-Adenosylmethioninamine + CO2 (R00178, EC 4.1.1.50). Catalysed by S-adenosylmethionine decarboxylase: HH195_02460.
(4) S-Adenosylmethioninamine + Putrescine => Spermidine. S-Adenosylmethioninamine + Putrescine <=> 5'-Methylthioadenosine + Spermidine (R01920, EC 2.5.1.16). Catalysed by spermidine synthase: speE (HH195_02465).

Further reactions
* N4-Acetylaminobutanal => 4-Acetamidobutanoate. N4-Acetylaminobutanal + NAD+ + H2O <=> 4-Acetamidobutanoate + NADH + H+ (R05050, EC 1.2.1.3). Catalysed by aldehyde dehydrogenase (NAD+): HH195_04950.
* (S)-1-Pyrroline-5-carboxylate <=> L-Proline. L-Proline + NAD+ <=> (S)-1-Pyrroline-5-carboxylate + NADH + H+ (R01248, EC 1.5.1.2). Catalysed by pyrroline-5-carboxylate reductase: proC.
* 4-Aminobutyraldehyde => 4-Aminobutanoate. 4-Aminobutyraldehyde + NADP+ + H2O <=> 4-Aminobutanoate + NADPH + H+ (R01986, EC 1.2.1.3). Catalysed by aldehyde dehydrogenase (NAD+): HH195_04950.
* 4-Aminobutyraldehyde => 4-Aminobutanoate. 4-Aminobutyraldehyde + NAD+ + H2O <=> 4-Aminobutanoate + NADH + H+ (R02549, EC 1.2.1.3). Catalysed by aldehyde dehydrogenase (NAD+): HH195_04950.
* L-1-Pyrroline-3-hydroxy-5-carboxylate => Hydroxyproline. Hydroxyproline + NAD+ <=> L-1-Pyrroline-3-hydroxy-5-carboxylate + NADH + H+ (R03291, EC 1.5.1.2). Catalysed by pyrroline-5-carboxylate reductase: proC.
* L-1-Pyrroline-3-hydroxy-5-carboxylate => Hydroxyproline. Hydroxyproline + NADP+ <=> L-1-Pyrroline-3-hydroxy-5-carboxylate + NADPH + H+ (R03293, EC 1.5.1.2). Catalysed by pyrroline-5-carboxylate reductase: proC.
* L-erythro-4-Hydroxyglutamate => (4R)-4-Hydroxy-2-oxoglutarate. L-erythro-4-Hydroxyglutamate + 2-Oxoglutarate <=> (4R)-4-Hydroxy-2-oxoglutarate + L-Glutamate (R05052, EC 2.6.1.1). Catalysed by aspartate aminotransferase: HH195_06645.

Modules complete in this genome
* Polyamine biosynthesis, arginine => ornithine => putrescine (M00134)
* Proline biosynthesis, glutamate => proline (M00015)
